Organism: Petrotoga miotherma DSM 10691. Proteins placed by automatic annotation (unreviewed entries).

Sub-pathway: L-glutamate 5-semialdehyde from L-glutamate
Step 2 of 2: glutamate-5-semialdehyde dehydrogenase (EC 1.2.1.41). Genes: proA (X928_06525, A0A2K1PA83)
  L-glutamate 5-semialdehyde + phosphate + NADP(+) = L-glutamyl 5-phosphate + NADPH + H(+) [RHEA:19541]

Sub-pathway: L-proline from L-glutamate 5-semialdehyde
Step 1 of 1: pyrroline-5-carboxylate reductase (EC 1.5.1.2). Genes: proC (X928_06530, A0A2K1PA92)
  L-proline + NAD(+) = (S)-1-pyrroline-5-carboxylate + NADH + 2 H(+) [RHEA:14105]
  L-proline + NADP(+) = (S)-1-pyrroline-5-carboxylate + NADPH + 2 H(+) [RHEA:14109]

Pathway: L-proline biosynthesis (amino-acid biosynthesis) in Petrotoga miotherma DSM 10691.
